MapMan bin: RNA processing > RNA surveillance > mRNA deadenylation-dependent decay > XRN4-exoribonuclease cofactor (LARP1)
Species: Marchantia polymorpha
Database: MapMan bin assignment (PLAZA 5.0)
Identifier: 16.4.2.4
Parent bin: RNA processing > RNA surveillance > mRNA deadenylation-dependent decay

Genes assigned to this bin (1):
- Mapoly0082s0081
